A KEGG organism pathway
Organism: Ferrigenium kumadai (Prokaryotes > Bacteria > Betaproteobacteria > Ferrigenium)
The steps and any description are KEGG's general ones. This genome's genes are matched to them by orthology.

[Interactions and regulation (reference wiring, genes placed by orthology)]
- cheA-1/FGKAn22_04360 [cheA]/FGKAn22_07880 [cheA] activates cheY/FGKAn22_04340 [cheY]/FGKAn22_14290 [cheY], cheB/cheB-1/FGKAn22_04380 [cheB] and FGKAn22_04320 [cheV]/FGKAn22_04330 [cheV] by phosphorylation.
- cheB/cheB-1/FGKAn22_04380 [cheB] activates and inhibits mcp40H-25 group (mcp40H-25, FGKAn22_04280 [mcp], FGKAn22_04290 [mcp], FGKAn22_04300 [mcp], FGKAn22_07160 [mcp], FGKAn22_12250 [mcp], FGKAn22_14250 [mcp], FGKAn22_14300 [mcp]) and FGKAn22_04310 [aer]/FGKAn22_06480 [aer] by demethylation.
- FGKAn22_04310 [aer]/FGKAn22_06480 [aer] activates the complex of cheW-1/FGKAn22_07900 [cheW] + cheA-1/FGKAn22_04360 [cheA]/FGKAn22_07880 [cheA].
- mcp40H-25 group activates the complex of cheW-1/FGKAn22_07900 [cheW] + cheA-1/FGKAn22_04360 [cheA]/FGKAn22_07880 [cheA].
- cheY/FGKAn22_04340 [cheY]/FGKAn22_14290 [cheY] acts indirectly on the complex of FGKAn22_04640 [fliN] + fliM + fliG.
- The complex of FGKAn22_04640 [fliN] + fliM + fliG acts indirectly on the complex of motA/motA-1 + motB_1/motB_2/FGKAn22_04450 [motB].
- cheD activates mcp40H-25 group and FGKAn22_04310 [aer]/FGKAn22_06480 [aer].
- cheR/cheR-1/FGKAn22_07920 [cheR] activates and inhibits mcp40H-25 group and FGKAn22_04310 [aer]/FGKAn22_06480 [aer] by methylation.
- cheZ_1/cheZ_2 inhibits cheY/FGKAn22_04340 [cheY]/FGKAn22_14290 [cheY] by dephosphorylation.
- FGKAn22_23780 [cheX] inhibits cheY/FGKAn22_04340 [cheY]/FGKAn22_14290 [cheY] by dephosphorylation.
- FGKAn22_04640 [fliN] inhibits cheY/FGKAn22_04340 [cheY]/FGKAn22_14290 [cheY] by dephosphorylation.

[Genes]
- FGKAn22_04280: methyl-accepting chemotaxis protein [K03406]
- FGKAn22_04290: methyl-accepting chemotaxis protein [K03406]
- FGKAn22_04300: histidine kinase [K03406]
- FGKAn22_07160: hypothetical protein [K03406]
- FGKAn22_12250: hypothetical protein [K03406]
- FGKAn22_14250: methyl-accepting chemotaxis protein [K03406]
- FGKAn22_14300: methyl-accepting chemotaxis protein [K03406]
- mcp40H-25 (FGKAn22_15350): chemotaxis protein [K03406]
- FGKAn22_04310: methyl-accepting chemotaxis protein [K03776]
- FGKAn22_06480: methyl-accepting chemotaxis protein [K03776]
- FGKAn22_04360: hypothetical protein [K03407; EC 2.7.13.3]
- FGKAn22_07880: hybrid sensor histidine kinase/response regulator [K03407; EC 2.7.13.3]
- cheA-1 (FGKAn22_14270): chemotaxis protein CheA [K03407; EC 2.7.13.3]
- FGKAn22_07900: hypothetical protein [K03408]
- cheW-1 (FGKAn22_14260): chemotaxis protein CheW [K03408]
- cheY (FGKAn22_00360): two-component system response regulator [K03413]
- FGKAn22_04340: response regulator [K03413]
- FGKAn22_14290: response regulator [K03413]
- cheZ_1 (FGKAn22_00350): protein phosphatase CheZ [K03414]
- cheZ_2 (FGKAn22_04350): protein phosphatase CheZ [K03414]
- FGKAn22_23780: chemotaxis protein CheX [K03409]
- FGKAn22_04380: hypothetical protein [K03412; EC 3.1.1.61, 3.5.1.44]
- cheB (FGKAn22_07870): chemotaxis response regulator protein-glutamate methylesterase [K03412; EC 3.1.1.61, 3.5.1.44]
- cheB-1 (FGKAn22_14190): chemotaxis response regulator protein-glutamate methylesterase [K03412; EC 3.1.1.61, 3.5.1.44]
- FGKAn22_04320: chemotaxis protein CheV [K03415]
- FGKAn22_04330: chemotaxis protein CheW [K03415]
- cheD (FGKAn22_14200): putative chemoreceptor glutamine deamidase CheD [K03411; EC 3.5.1.44]
- cheR (FGKAn22_04370): chemotaxis protein methyltransferase [K00575; EC 2.1.1.80]
- FGKAn22_07920: protein-glutamate O-methyltransferase [K00575; EC 2.1.1.80]
- cheR-1 (FGKAn22_14210): chemotaxis protein methyltransferase [K00575; EC 2.1.1.80]
- fliG (FGKAn22_04710): flagellar motor switch protein G [K02410]
- fliM (FGKAn22_04650): flagellar motor switch protein FliM [K02416]
- FGKAn22_04640: hypothetical protein [K02417]
- motA (FGKAn22_04260): flagellar motor protein MotA [K02556]
- motA-1 (FGKAn22_04440): flagellar motor protein [K02556]
- motB_1 (FGKAn22_00690): chemotaxis protein MotB [K02557]
- motB_2 (FGKAn22_04270): flagellar motor protein MotB [K02557]
- FGKAn22_04450: flagellar motor protein MotD [K02557]

This pathway is Bacterial chemotaxis - Ferrigenium kumadai.
KEGG pathway fku02030
Class: Cellular Processes > Cell motility

Chemotaxis is the process by which cells sense chemical gradients in their environment and then move towards more favorable conditions. In chemotaxis, events at the receptors control autophosphorylation of the CheA histidine kinase, and the phosphohistidine is the substrate for the response regulator CheY, which catalyzes the transfer of the phosphoryl group to a conserved aspartate. The resulting CheY-P can interact with the switch mechanism in the motor. This interaction causes a change in behavior, such as in direction or speed of rotation of flagella.
